Heme biosynthesis in Flagellatimonas centrodinii R2A-3

Genome GCF_016918765.2 (Gammaproteobacteria); 12 of 14 orthologous groups present.

- GlnS, Glutamyl-tRNA synthetase (COG0008; EC 6.1.1.17): JN531_RS01830 (WP_228347151.1, 473 aa), JN531_RS12400 (WP_228349173.1, 307 aa)
- HemA, Glutamyl-tRNA reductase (COG0373; EC 1.2.1.70): JN531_RS11395 (WP_228348986.1, 421 aa)
- HemL, Glutamate-1-semialdehyde aminotransferase (COG0001; EC 5.4.3.8): JN531_RS09010 (WP_228348537.1, 430 aa)
- HemB, Delta-aminolevulinic acid dehydratase (porphobilinogen synthase) (COG0113; EC 4.2.1.24): JN531_RS06355 (WP_228348019.1, 333 aa)
- HemC, Porphobilinogen deaminase (COG0181; EC 2.5.1.61): JN531_RS08545 (WP_228348447.1, 308 aa)
- HemD, Uroporphyrinogen-III synthase (COG1587; EC 4.2.1.75): JN531_RS04725 (WP_228347707.1, 277 aa), JN531_RS08265 (WP_228348391.1, 614 aa)
- HemE, Uroporphyrinogen-III decarboxylase (COG0407; EC 4.1.1.37): JN531_RS06775 (WP_228348101.1, 353 aa)
- HemF, Coproporphyrinogen III oxidase, oxygen-dependent (COG0408; EC 1.3.3.3): JN531_RS08170 (WP_228348375.1, 312 aa)
- HemN, Coproporphyrinogen III oxidase, SAM-dependent (COG0635; EC 1.3.98.3): JN531_RS06420 (WP_228348032.1, 378 aa)
- HemJ, Protoporphyrinogen oxidase HemJ (COG1981; EC 1.3.99.-): JN531_RS07670 (WP_228348280.1, 144 aa)
- HemH, Protoheme ferro-lyase (ferrochelatase) (COG0276; EC 4.99.1.1): JN531_RS10365 (WP_228348793.1, 367 aa)
- CysG2, Siroheme synthase (precorrin-2 oxidase/ferrochelatase domain) (COG1648; EC 1.3.1.76): JN531_RS16505 (WP_228349947.1, 460 aa)
Not found in this genome: FldA (COG0716), HemY (COG1232)
